A KEGG organism pathway
Organism: Ichthyobacterium seriolicida (Prokaryotes > Bacteria > Bacteroidota > Ichthyobacterium)
Derived from the reference map by orthology, which does not show that the pathway is active here.
Only part of this genome's gene assignments is listed here.

Reaction sequence 1 (genes listed for only part of it)
Step 1: Pyruvate => (S)-2-Acetolactate. Reaction R00226.
Step 2: (S)-2-Acetolactate <=> 3-Hydroxy-3-methyl-2-oxobutanoic acid (R05071, EC 1.1.1.86). Catalysed by ketol-acid reductoisomerase: JBKA6_0311.
Step 3: 3-Hydroxy-3-methyl-2-oxobutanoic acid <=> (R)-2,3-Dihydroxy-3-methylbutanoate. (R)-2,3-Dihydroxy-3-methylbutanoate + NADP+ <=> 3-Hydroxy-3-methyl-2-oxobutanoic acid + NADPH + H+ (R04440, EC 1.1.1.86). Catalysed by ketol-acid reductoisomerase: JBKA6_0311.
- Alternative to steps 2-3: (S)-2-Acetolactate => (R)-2,3-Dihydroxy-3-methylbutanoate. (R)-2,3-Dihydroxy-3-methylbutanoate + NADP+ <=> (S)-2-Acetolactate + NADPH + H+ (R04439, EC 1.1.1.86). Catalysed by ketol-acid reductoisomerase: JBKA6_0311.
Step 4: (R)-2,3-Dihydroxy-3-methylbutanoate => 3-Methyl-2-oxobutanoic acid. Reaction R04441.
Step 5: 3-Methyl-2-oxobutanoic acid => L-Valine. L-Valine + 2-Oxoglutarate <=> 3-Methyl-2-oxobutanoic acid + L-Glutamate (R01214, EC 2.6.1.42). Catalysed by branched-chain amino acid aminotransferase: JBKA6_0023, JBKA6_1035.
Step 6: New starting compound: 2-Oxobutanoate => (S)-2-Aceto-2-hydroxybutanoate. Reaction R08648.
Step 7: (S)-2-Aceto-2-hydroxybutanoate <=> (R)-3-Hydroxy-3-methyl-2-oxopentanoate (R05069, EC 1.1.1.86). Catalysed by ketol-acid reductoisomerase: JBKA6_0311.
Step 8: (R)-3-Hydroxy-3-methyl-2-oxopentanoate <=> (R)-2,3-Dihydroxy-3-methylpentanoate. (R)-2,3-Dihydroxy-3-methylpentanoate + NADP+ <=> (R)-3-Hydroxy-3-methyl-2-oxopentanoate + NADPH + H+ (R05068, EC 1.1.1.86). Catalysed by ketol-acid reductoisomerase: JBKA6_0311.
Step 9: (R)-2,3-Dihydroxy-3-methylpentanoate => (S)-3-Methyl-2-oxopentanoic acid. Reaction R05070.
Step 10: (S)-3-Methyl-2-oxopentanoic acid => L-Isoleucine. L-Isoleucine + 2-Oxoglutarate <=> (S)-3-Methyl-2-oxopentanoic acid + L-Glutamate (R02199, EC 2.6.1.42). Catalysed by branched-chain amino acid aminotransferase: JBKA6_0023, JBKA6_1035.

Further reactions
- L-Leucine <=> 4-Methyl-2-oxopentanoate. L-Leucine + 2-Oxoglutarate <=> 4-Methyl-2-oxopentanoate + L-Glutamate (R01090, EC 2.6.1.42). Catalysed by branched-chain amino acid aminotransferase: JBKA6_0023, JBKA6_1035.

Name of this pathway: Valine, leucine and isoleucine biosynthesis - Ichthyobacterium seriolicida
KEGG pathway ise00290
Class: Metabolism > Amino acid metabolism
